CDP-diacylglycerol biosynthesis in Colletotrichum sublineola

Class: Phospholipid metabolism. Proteins placed by automatic annotation (unreviewed entries).

Sub-pathway: CDP-diacylglycerol from sn-glycerol 3-phosphate
Step 3 of 3: phosphatidate cytidylyltransferase (EC 2.7.7.41). Genes: CSUB01_10211 (A0A066XSH0)
  a 1,2-diacyl-sn-glycero-3-phosphate + CTP + H(+) = a CDP-1,2-diacyl-sn-glycerol + diphosphate [RHEA:16229]

Not placed at a step:
Other members. Genes: CSUB01_03943 (A0A066XCR1)
